AGORA2 Fusobacterium nucleatum subsp animalis ATCC 51191: Transport, periplasmatic (part 2 of 2)
Organism: Fusobacterium nucleatum subsp animalis ATCC 51191
256 reactions.

- ATP [cytosol] + Glycyl-L-methionine [periplasm] + H2O [cytosol] → ADP [cytosol] + Glycyl-L-methionine [cytosol] + H+ [cytosol] + phosphate [cytosol]. Glycyl-L-methionine transport via ABC system, periplasmatic, no gene assigned.
- Glycylphenylalanine [extracellular space] ⇌ Glycylphenylalanine [periplasm]. Glycylphenylalanine diffusion extracellular to periplasm, no gene assigned.
- ATP [cytosol] + Glycylphenylalanine [periplasm] + H2O [cytosol] → ADP [cytosol] + Glycylphenylalanine [cytosol] + H+ [cytosol] + phosphate [cytosol]. Glycyl-L-phenylalanine transport via ABC system, periplasmatic, no gene assigned.
- Glycylproline [extracellular space] ⇌ Glycylproline [periplasm]. Glycylproline diffusion extracellular to periplasm, no gene assigned.
- ATP [cytosol] + Glycylproline [periplasm] + H2O [cytosol] → ADP [cytosol] + Glycylproline [cytosol] + H+ [cytosol] + phosphate [cytosol]. Glycyl-L-proline transport via ABC system, periplasmatic, no gene assigned.
- Glycyl-L-tyrosine [extracellular space] ⇌ Glycyl-L-tyrosine [periplasm]. Glycyl-L-tyrosine diffusion extracellular to periplasm, no gene assigned.
- ATP [cytosol] + Glycyl-L-tyrosine [periplasm] + H2O [cytosol] → ADP [cytosol] + Glycyl-L-tyrosine [cytosol] + H+ [cytosol] + phosphate [cytosol]. Glycyl-L-tyrosine transport via ABC system, periplasmatic, no gene assigned.
- Glycine [extracellular space] ⇌ Glycine [periplasm]. Glycine diffusion extracellular to periplasm, no gene assigned.
- Glycine [periplasm] + Sodium [periplasm] ⇌ Glycine [cytosol] + Sodium [cytosol]. glycine reversible transport via sodium symport, periplasmatic, no gene assigned.
- H2O [extracellular space] ⇌ H2O [periplasm]. Water diffusion extracellular to periplasm, no gene assigned.
- H2O [periplasm] ⇌ H2O [cytosol]. H2O Transport via Diffusion, periplasmatic, no gene assigned.
- Hydrogen sulfide [extracellular space] ⇌ Hydrogen sulfide [periplasm]. Hydrogen sulfide diffusion extracellular to periplasm, no gene assigned.
- Hydrogen sulfide [periplasm] ⇌ Hydrogen sulfide [cytosol]. h2s transport (diffusion), periplasmatic, no gene assigned.
- ATP [cytosol] + H2O [cytosol] + Hg2+ [cytosol] → ADP [cytosol] + H+ [cytosol] + Hg2+ [periplasm] + phosphate [cytosol]. Mercury (Hg+2) ABC transporter, periplasmatic, no gene assigned.
- Hg2+ [extracellular space] ⇌ Hg2+ [periplasm]. Hg2+ diffusion extracellular to periplasm, no gene assigned.
- L-histidine [extracellular space] ⇌ L-histidine [periplasm]. L-histidine diffusion extracellular to periplasm, no gene assigned.
- H+ [periplasm] + L-histidine [periplasm] ⇌ H+ [cytosol] + L-histidine [cytosol]. L-histidine reversible transport via proton symport, periplasmatic, no gene assigned.
- Hypoxanthine [extracellular space] ⇌ Hypoxanthine [periplasm]. Hypoxanthine diffusion extracellular to periplasm, no gene assigned.
- Hypoxanthine [periplasm] ⇌ Hypoxanthine [cytosol]. Hypoxanthine Transport, periplasmatic, no gene assigned.
- H+ [extracellular space] ⇌ H+ [periplasm]. proton diffusion extracellular to periplasm, no gene assigned.
- L-isoleucine [extracellular space] ⇌ L-isoleucine [periplasm]. L-isoleucine diffusion extracellular to periplasm, no gene assigned.
- ATP [cytosol] + H2O [cytosol] + L-isoleucine [periplasm] → ADP [cytosol] + H+ [cytosol] + L-isoleucine [cytosol] + phosphate [cytosol]. L-isoleucine transport via ABC system, periplasmatic, no gene assigned.
- H+ [periplasm] + L-isoleucine [periplasm] ⇌ H+ [cytosol] + L-isoleucine [cytosol]. L-isoleucine reversible transport via proton symport, periplasmatic, no gene assigned.
- Indole [extracellular space] ⇌ Indole [periplasm]. Indole diffusion extracellular to periplasm, no gene assigned.
- H+ [periplasm] + Indole [periplasm] ⇌ H+ [cytosol] + Indole [cytosol]. Indole transport via proton symport, reversible, periplasmatic, no gene assigned.
- potassium [extracellular space] ⇌ potassium [periplasm]. potassium diffusion extracellular to periplasm, no gene assigned.
- potassium [periplasm] ⇌ potassium [cytosol]. potassium transport via uniport reversible (facilitated diffusion), periplasmatic, no gene assigned.
- H+ [periplasm] + potassium [cytosol] → H+ [cytosol] + potassium [periplasm]. potassium proton antiporter irreversible, periplasmatic, no gene assigned.
- H+ [periplasm] + potassium [periplasm] + Zinc [cytosol] ⇌ H+ [cytosol] + potassium [cytosol] + Zinc [periplasm]. ZN2t4, periplasmatic, no gene assigned.
- Zinc [extracellular space] ⇌ Zinc [periplasm]. Zinc diffusion extracellular to periplasm, no gene assigned.
- D-lactate [extracellular space] ⇌ D-lactate [periplasm]. D-lactate diffusion extracellular to periplasm, no gene assigned.
- H+ [periplasm] + D-lactate [periplasm] ⇌ H+ [cytosol] + D-lactate [cytosol]. D-Lactate Transport via Proton Symport, periplasmatic, no gene assigned.
- L-lactate [extracellular space] ⇌ L-lactate [periplasm]. L-lactate diffusion extracellular to periplasm, no gene assigned.
- H+ [periplasm] + L-lactate [periplasm] ⇌ H+ [cytosol] + L-lactate [cytosol]. L-Lactate Reversible Transport via Proton Symport, periplasmatic, no gene assigned.
- L-leucine [extracellular space] ⇌ L-leucine [periplasm]. L-leucine diffusion extracellular to periplasm, no gene assigned.
- ATP [cytosol] + H2O [cytosol] + L-leucine [periplasm] → ADP [cytosol] + H+ [cytosol] + L-leucine [cytosol] + phosphate [cytosol]. L-leucine transport via ABC system, periplasmatic, no gene assigned.
- H+ [periplasm] + L-leucine [periplasm] ⇌ H+ [cytosol] + L-leucine [cytosol]. L-leucine reversible transport via proton symport, periplasmatic, no gene assigned.
- L-lysine [extracellular space] ⇌ L-lysine [periplasm]. L-lysine diffusion extracellular to periplasm, no gene assigned.
- H+ [periplasm] + L-lysine [periplasm] ⇌ H+ [cytosol] + L-lysine [cytosol]. L-lysine reversible transport via proton symport, periplasmatic, no gene assigned.
- H+ [periplasm] + L-lysine [cytosol] → H+ [cytosol] + L-lysine [periplasm]. L-lysine transport out via proton antiport (cytoplasm to extracellular), periplasmatic, no gene assigned.
- Maltose [extracellular space] ⇌ Maltose [periplasm]. Maltose diffusion extracellular to periplasm, no gene assigned.
- Maltose [periplasm] + Phosphoenolpyruvate [cytosol] → Maltose 6-phosphate [cytosol] + Pyruvate [cytosol]. maltose transport via PEP:Pyr PTS, periplasmatic, no gene assigned.
- D-Mannose [extracellular space] ⇌ D-Mannose [periplasm]. D-Mannose diffusion extracellular to periplasm, no gene assigned.
- D-Mannose [periplasm] + Phosphoenolpyruvate [cytosol] → D-Mannose 6-phosphate [cytosol] + Pyruvate [cytosol]. D-mannose transport via PEP:Pyr PTS, periplasmatic, no gene assigned.
- L-methionyl-L-alanine [extracellular space] ⇌ L-methionyl-L-alanine [periplasm]. L-methionyl-L-alanine diffusion extracellular to periplasm, no gene assigned.
- ATP [cytosol] + H2O [cytosol] + L-methionyl-L-alanine [periplasm] → ADP [cytosol] + H+ [cytosol] + L-methionyl-L-alanine [cytosol] + phosphate [cytosol]. L-methionyl-L-alanine transport via ABC system, periplasmatic, no gene assigned.
- L-methionine-R-sulfoxide [extracellular space] ⇌ L-methionine-R-sulfoxide [periplasm]. L-methionine-R-sulfoxide diffusion extracellular to periplasm, no gene assigned.
- ATP [cytosol] + H2O [cytosol] + L-methionine-R-sulfoxide [periplasm] → ADP [cytosol] + H+ [cytosol] + L-methionine-R-sulfoxide [cytosol] + phosphate [cytosol]. L-methionine R-oxide transport via ABC system, periplasmatic, no gene assigned.
- L-Methionine Sulfoxide [extracellular space] ⇌ L-Methionine Sulfoxide [periplasm]. L-Methionine Sulfoxide diffusion extracellular to periplasm, no gene assigned.
- ATP [cytosol] + H2O [cytosol] + L-Methionine Sulfoxide [periplasm] → ADP [cytosol] + H+ [cytosol] + L-Methionine Sulfoxide [cytosol] + phosphate [cytosol]. L-methionine S-oxide transport via ABC system, periplasmatic, no gene assigned.
- D-Methionine [extracellular space] ⇌ D-Methionine [periplasm]. D-Methionine diffusion extracellular to periplasm, no gene assigned.
- ATP [cytosol] + H2O [cytosol] + D-Methionine [periplasm] → ADP [cytosol] + H+ [cytosol] + D-Methionine [cytosol] + phosphate [cytosol]. D-methionine transport via ABC system, periplasmatic, no gene assigned.
- L-methionine [extracellular space] ⇌ L-methionine [periplasm]. L-methionine diffusion extracellular to periplasm, no gene assigned.
- ATP [cytosol] + H2O [cytosol] + L-methionine [periplasm] → ADP [cytosol] + H+ [cytosol] + L-methionine [cytosol] + phosphate [cytosol]. L-methionine transport via ABC system, periplasmatic, no gene assigned.
- H+ [periplasm] + L-methionine [periplasm] ⇌ H+ [cytosol] + L-methionine [cytosol]. L-methionine reversible transport via proton symport, periplasmatic, no gene assigned.
- magnesium [extracellular space] ⇌ magnesium [periplasm]. magnesium diffusion extracellular to periplasm, no gene assigned.
- ATP [cytosol] + H2O [cytosol] + magnesium [periplasm] → ADP [cytosol] + H+ [cytosol] + magnesium [cytosol] + phosphate [cytosol]. magnesium transport via ABC system, periplasmatic, no gene assigned.
- magnesium [cytosol] ⇌ magnesium [periplasm]. magnesium transport in/out via permease (no H+), periplasmatic, no gene assigned.
- Mn2+ [extracellular space] ⇌ Mn2+ [periplasm]. Mn2+ diffusion extracellular to periplasm, no gene assigned.
- ATP [cytosol] + H2O [cytosol] + Mn2+ [periplasm] → ADP [cytosol] + H+ [cytosol] + Mn2+ [cytosol] + phosphate [cytosol]. manganese transport via ABC system, periplasmatic, no gene assigned.
- D-Mannitol [extracellular space] ⇌ D-Mannitol [periplasm]. D-Mannitol diffusion extracellular to periplasm, no gene assigned.
- D-Mannitol [periplasm] + Phosphoenolpyruvate [cytosol] → D-Mannitol 1-phosphate [cytosol] + Pyruvate [cytosol]. mannitol transport via PEP:Pyr PTS, periplasmatic, no gene assigned.
- Menaquinone 7 [extracellular space] ⇌ Menaquinone 7 [periplasm]. Menaquinone 7 diffusion extracellular to periplasm, no gene assigned.
- Menaquinone 7 [periplasm] → Menaquinone 7 [cytosol]. Menaquinone secretion (menaquinone 7), periplasmatic, no gene assigned.
- Sodium [extracellular space] ⇌ Sodium [periplasm]. Sodium diffusion extracellular to periplasm, no gene assigned.
- H+ [periplasm] + Sodium [cytosol] ⇌ H+ [cytosol] + Sodium [periplasm]. Sodium Proton Antiporter (H:Na Is 1:1), periplasmatic, no gene assigned.
- Ammonium [periplasm] ⇌ Ammonium [cytosol]. Transport of Ammonium ion, periplasmatic, no gene assigned.
- Ammonium [extracellular space] ⇌ Ammonium [periplasm]. Ammonium diffusion extracellular to periplasm, no gene assigned.
- Nitrite [extracellular space] ⇌ Nitrite [periplasm]. Nitrite diffusion extracellular to periplasm, no gene assigned.
- H+ [periplasm] + Nitrite [periplasm] ⇌ H+ [cytosol] + Nitrite [cytosol]. nitrite transport in via proton symport, reversible, periplasmatic, no gene assigned.
- O2 [periplasm] → O2 [cytosol]. O2 transport in via diffusion, periplasmatic, no gene assigned.
- O2 [extracellular space] ⇌ O2 [periplasm]. O2 diffusion extracellular to periplasm, no gene assigned.
- octadecanoate (n-C18:0) [extracellular space] ⇌ octadecanoate (n-C18:0) [periplasm]. octadecanoate (n-C18:0) diffusion extracellular to periplasm, no gene assigned.
- H+ [periplasm] + octadecanoate (n-C18:0) [periplasm] → H+ [cytosol] + octadecanoate (n-C18:0) [cytosol]. Octadecanoate transport via proton symport, periplasmatic, no gene assigned.
- Lead [extracellular space] ⇌ Lead [periplasm]. Lead diffusion extracellular to periplasm, no gene assigned.
- ATP [cytosol] + H2O [cytosol] + Lead [cytosol] → ADP [cytosol] + H+ [cytosol] + Lead [periplasm] + phosphate [cytosol]. Lead (Pb+2) ABC transporter, periplasmatic, no gene assigned.
- Protoheme [extracellular space] ⇌ Protoheme [periplasm]. Protoheme diffusion extracellular to periplasm, no gene assigned.
- ATP [cytosol] + H2O [cytosol] + Protoheme [periplasm] → ADP [cytosol] + H+ [cytosol] + Protoheme [cytosol] + phosphate [cytosol]. Heme transport via ABC system, periplasmatic, no gene assigned.
- L-phenylalanine [extracellular space] ⇌ L-phenylalanine [periplasm]. L-phenylalanine diffusion extracellular to periplasm, no gene assigned.
- H+ [periplasm] + L-phenylalanine [periplasm] ⇌ H+ [cytosol] + L-phenylalanine [cytosol]. L-phenylalanine reversible transport via proton symport, periplasmatic, no gene assigned.
- 3 Sodium [periplasm] + phosphate [periplasm] ⇌ 3 Sodium [cytosol] + phosphate [cytosol]. Phosphate Transport In/Out via Three Na+ Symporter, periplasmatic, no gene assigned.
- phosphate [extracellular space] ⇌ phosphate [periplasm]. hydrogenphosphate diffusion extracellular to periplasm, no gene assigned.
- (R)-Pantothenate [extracellular space] ⇌ (R)-Pantothenate [periplasm]. (R)-Pantothenate diffusion extracellular to periplasm, no gene assigned.
- Sodium [periplasm] + (R)-Pantothenate [periplasm] → Sodium [cytosol] + (R)-Pantothenate [cytosol]. Pantothenate sodium symporter, periplasmatic, no gene assigned.
- H+ [cytosol] + Propionate [cytosol] ⇌ H+ [periplasm] + Propionate [periplasm]. Propionate transport via proton symport reversible, periplasmatic, no gene assigned.
- Propionate [extracellular space] ⇌ Propionate [periplasm]. propionate diffusion extracellular to periplasm, no gene assigned.
- L-proline [extracellular space] ⇌ L-proline [periplasm]. L-proline diffusion extracellular to periplasm, no gene assigned.
- Sodium [periplasm] + L-proline [periplasm] ⇌ Sodium [cytosol] + L-proline [cytosol]. proline transporter, periplasmatic, no gene assigned.
- Putrescine [extracellular space] ⇌ Putrescine [periplasm]. Putrescine diffusion extracellular to periplasm, no gene assigned.
- ATP [cytosol] + H2O [cytosol] + Putrescine [periplasm] → ADP [cytosol] + H+ [cytosol] + phosphate [cytosol] + Putrescine [cytosol]. Putrescine-ABC transport, periplasmatic (EC 3.6.3.31), no gene assigned.
- Pyruvate [extracellular space] ⇌ Pyruvate [periplasm]. pyruvate diffusion extracellular to periplasm, no gene assigned.
- Riboflavin [extracellular space] ⇌ Riboflavin [periplasm]. Riboflavin diffusion extracellular to periplasm, no gene assigned.
- H+ [periplasm] + Riboflavin [periplasm] ⇌ H+ [cytosol] + Riboflavin [cytosol]. riboflavin transport in via proton symport reversible, periplasmatic, no gene assigned.
- D-ribose [extracellular space] ⇌ D-ribose [periplasm]. D-ribose diffusion extracellular to periplasm, no gene assigned.
- ATP [cytosol] + H2O [cytosol] + D-ribose [periplasm] → ADP [cytosol] + H+ [cytosol] + phosphate [cytosol] + D-ribose [cytosol]. D-ribose transport via ABC system, periplasmatic (EC 3.6.3.17), no gene assigned.
- ATP [cytosol] + H2O [cytosol] + D-ribose [cytosol] → ADP [cytosol] + H+ [cytosol] + phosphate [cytosol] + D-ribose [periplasm]. D-ribose transport out via ABC system, periplasmatic, no gene assigned.
- Salicin [extracellular space] ⇌ Salicin [periplasm]. Salicin diffusion extracellular to periplasm, no gene assigned.
- Phosphoenolpyruvate [cytosol] + Salicin [periplasm] → Pyruvate [cytosol] + Salicin 6-phosphate [cytosol]. salicin transport via PEP:Pyr PTS, periplasmatic, no gene assigned.
- D-glucitol [extracellular space] ⇌ D-glucitol [periplasm]. D-glucitol diffusion extracellular to periplasm, no gene assigned.
- Phosphoenolpyruvate [cytosol] + D-glucitol [periplasm] → Pyruvate [cytosol] + D-Sorbitol 6-phosphate [cytosol]. D sorbitol transport via PEPPyr PTS, periplasmatic, no gene assigned.
- L-serine [extracellular space] ⇌ L-serine [periplasm]. L-serine diffusion extracellular to periplasm, no gene assigned.
- H+ [periplasm] + L-serine [periplasm] ⇌ H+ [cytosol] + L-serine [cytosol]. L-serine reversible transport via proton symport, periplasmatic, no gene assigned.
- Siroheme [extracellular space] ⇌ Siroheme [periplasm]. Siroheme diffusion extracellular to periplasm, no gene assigned.
- ATP [cytosol] + H2O [cytosol] + Siroheme [periplasm] → ADP [cytosol] + H+ [cytosol] + phosphate [cytosol] + Siroheme [cytosol]. Siroheme transport via ABC system, periplasmatic, no gene assigned.
- sulfate [extracellular space] ⇌ sulfate [periplasm]. sulfate diffusion extracellular to periplasm, no gene assigned.
- H+ [periplasm] + sulfate [periplasm] ⇌ H+ [cytosol] + sulfate [cytosol]. sulfate transport in via proton symport, periplasmatic, no gene assigned.
- Spermidine [extracellular space] ⇌ Spermidine [periplasm]. Spermidine diffusion extracellular to periplasm, no gene assigned.
- ATP [cytosol] + H2O [cytosol] + Spermidine [periplasm] → ADP [cytosol] + H+ [cytosol] + phosphate [cytosol] + Spermidine [cytosol]. spermidine transport via ABC system, periplasmatic (EC 3.6.3.31), no gene assigned.
- Succinate [extracellular space] ⇌ Succinate [periplasm]. Succinate diffusion extracellular to periplasm, no gene assigned.
- H+ [periplasm] + Succinate [periplasm] ⇌ H+ [cytosol] + Succinate [cytosol]. succinate transport via proton symport, periplasmatic, no gene assigned.
- Sucrose [extracellular space] ⇌ Sucrose [periplasm]. Sucrose diffusion extracellular to periplasm, no gene assigned.
- Phosphoenolpyruvate [cytosol] + Sucrose [periplasm] → Pyruvate [cytosol] + Sucrose 6-phosphate [cytosol]. sucrose transport via PEP:Pyr PTS, periplasmatic, no gene assigned.
- Thiamin [extracellular space] ⇌ Thiamin [periplasm]. Thiamin diffusion extracellular to periplasm, no gene assigned.
- ATP [cytosol] + H2O [cytosol] + Thiamin [periplasm] → ADP [cytosol] + H+ [cytosol] + phosphate [cytosol] + Thiamin [cytosol]. thiamine transport via ABC system, periplasmatic, no gene assigned.
- L-threonine [extracellular space] ⇌ L-threonine [periplasm]. L-threonine diffusion extracellular to periplasm, no gene assigned.
- H+ [periplasm] + L-threonine [periplasm] ⇌ H+ [cytosol] + L-threonine [cytosol]. L-threonine reversible transport via proton symport, periplasmatic, no gene assigned.
- Trehalose [extracellular space] ⇌ Trehalose [periplasm]. Trehalose diffusion extracellular to periplasm, no gene assigned.
- Phosphoenolpyruvate [cytosol] + Trehalose [periplasm] → Pyruvate [cytosol] + alpha,alpha-Trehalose 6-phosphate [cytosol]. trehalose transport via PEP:Pyr PTS, periplasmatic (EC 2.7.1.69), no gene assigned.
- L-tryptophan [extracellular space] ⇌ L-tryptophan [periplasm]. L-tryptophan diffusion extracellular to periplasm, no gene assigned.
- H+ [periplasm] + L-tryptophan [periplasm] ⇌ H+ [cytosol] + L-tryptophan [cytosol]. L-tryptophan reversible transport via proton symport, periplasmatic, no gene assigned.
- tetradecanoate (n-C14:0) [extracellular space] ⇌ tetradecanoate (n-C14:0) [periplasm]. tetradecanoate (n-C14:0) diffusion extracellular to periplasm, no gene assigned.
- H+ [periplasm] + tetradecanoate (n-C14:0) [periplasm] → H+ [cytosol] + tetradecanoate (n-C14:0) [cytosol]. Tetradecanoate transport via proton symport, periplasmatic, no gene assigned.
- L-tyrosine [extracellular space] ⇌ L-tyrosine [periplasm]. L-tyrosine diffusion extracellular to periplasm, no gene assigned.
- H+ [periplasm] + L-tyrosine [periplasm] ⇌ H+ [cytosol] + L-tyrosine [cytosol]. L-tyrosine reversible transport via proton symport, periplasmatic, no gene assigned.
- uracil [extracellular space] ⇌ uracil [periplasm]. uracil diffusion extracellular to periplasm, no gene assigned.
- H+ [periplasm] + uracil [periplasm] ⇌ H+ [cytosol] + uracil [cytosol]. uracil transport in via proton symport reversible, periplasmatic, no gene assigned.
- L-valine [extracellular space] ⇌ L-valine [periplasm]. L-valine diffusion extracellular to periplasm, no gene assigned.
- ATP [cytosol] + H2O [cytosol] + L-valine [periplasm] → ADP [cytosol] + H+ [cytosol] + phosphate [cytosol] + L-valine [cytosol]. L-valine transport via ABC system, periplasmatic, no gene assigned.
- H+ [periplasm] + L-valine [periplasm] ⇌ H+ [cytosol] + L-valine [cytosol]. L-valine reversible transport via proton symport, periplasmatic, no gene assigned.